Pathway: Streptomycin biosynthesis - Pseudomonas rhodesiae
KEGG pathway prx00521
Organism: Pseudomonas rhodesiae (Prokaryotes > Bacteria > other Gammaproteobacteria > Pseudomonas)
The steps and any description are KEGG's general ones. This genome's genes are matched to them by orthology.
Class: Metabolism > Biosynthesis of other secondary metabolites

[dTDP-L-Rha biosynthesis, Glc-1P => dTDP-L-Rha (module M00793, complete in this genome)]
1) D-Glucose 1-phosphate => dTDP-glucose. dTTP + D-Glucose 1-phosphate <=> Diphosphate + dTDP-glucose (R02328, EC 2.7.7.24). Catalysed by glucose-1-phosphate thymidylyltransferase: rfbA (HRH33_02320).
2) dTDP-glucose => dTDP-4-oxo-6-deoxy-D-glucose. dTDP-glucose <=> dTDP-4-oxo-6-deoxy-D-glucose + H2O (R06513, EC 4.2.1.46). Catalysed by dTDP-glucose 4,6-dehydratase: rfbB (HRH33_02325).
3) dTDP-4-oxo-6-deoxy-D-glucose <=> dTDP-4-dehydro-beta-L-rhamnose (R06514, EC 5.1.3.13). Catalysed by dTDP-4-dehydrorhamnose 3,5-epimerase: rfbC (HRH33_02315).
4) dTDP-4-dehydro-beta-L-rhamnose => dTDP-L-rhamnose. dTDP-L-rhamnose + NADP+ <=> dTDP-4-dehydro-beta-L-rhamnose + NADPH + H+ (R02777, EC 1.1.1.133). Catalysed by dTDP-4-dehydrorhamnose reductase: HRH33_23940, rfbD (HRH33_02310).

[Further reactions]
- D-Glucose 1-phosphate <=> D-Glucose 6-phosphate (R08639, EC 5.4.2.2). Catalysed by phosphoglucomutase: HRH33_13715; phosphomannomutase / phosphoglucomutase: HRH33_00125.
- 1D-myo-Inositol 3-phosphate => myo-Inositol. 1D-myo-Inositol 3-phosphate + H2O <=> myo-Inositol + Orthophosphate (R01187, EC 3.1.3.25). Catalysed by myo-inositol-1(or 4)-monophosphatase: HRH33_09790, HRH33_22245.
- myo-Inositol => 2,4,6/3,5-Pentahydroxycyclohexanone. myo-Inositol + NAD+ <=> 2,4,6/3,5-Pentahydroxycyclohexanone + NADH + H+ (R01183, EC 1.1.1.18). Catalysed by myo-inositol 2-dehydrogenase / D-chiro-inositol 1-dehydrogenase: HRH33_11915, HRH33_14895.
- D-Glucose => D-Glucose 6-phosphate. ATP + D-Glucose <=> ADP + D-Glucose 6-phosphate (R00299, EC 2.7.1.2). Catalysed by glucokinase: HRH33_21705.

[Modules complete in this genome]
- dTDP-L-Rha biosynthesis, Glc-1P => dTDP-L-Rha (M00793)
